A KEGG organism pathway
Organism: Candidatus Atelocyanobacterium thalassa (Prokaryotes > Bacteria > Cyanobacteriota > Atelocyanobacterium)
The steps and any description are KEGG's general ones. This genome's genes are matched to them by orthology.

Reactions:
- 1-Acyl-sn-glycerol 3-phosphate => Phosphatidate. Phosphatidate + CoA <=> 1-Acyl-sn-glycerol 3-phosphate + Acyl-CoA (R02241, EC 2.3.1.51). Catalysed by 1-acyl-sn-glycerol-3-phosphate acyltransferase: UCYN_09400.
- UDP-glucose => UDP-6-sulfoquinovose. UDP-glucose + Sulfite <=> UDP-6-sulfoquinovose + H2O (R05775, EC 3.13.1.1). Catalysed by UDP-sulfoquinovose synthase: UCYN_02170.
- Acyl phosphate + sn-Glycerol 3-phosphate => 1-Acyl-sn-glycerol 3-phosphate. Acyl phosphate + sn-Glycerol 3-phosphate <=> 1-Acyl-sn-glycerol 3-phosphate + Orthophosphate (R12241, EC 2.3.1.275). Catalysed by acyl phosphate:glycerol-3-phosphate acyltransferase: UCYN_03550.
- 1,2-Diacyl-sn-glycerol => Phosphatidate. ATP + 1,2-Diacyl-sn-glycerol <=> ADP + Phosphatidate (R02240, EC 2.7.1.107). Catalysed by diacylglycerol kinase (ATP): UCYN_06510.
- 3-D-Glucosyl-1,2-diacylglycerol <=> 1,2-Diacyl-3-beta-D-galactosyl-sn-glycerol (R11080, EC 5.1.3.34). Catalysed by monoglucosyldiacylglycerol epimerase: UCYN_01810.
- D-Glyceraldehyde <=> D-Glycerate. D-Glyceraldehyde + NAD+ + H2O <=> D-Glycerate + NADH + H+ (R01752, EC 1.2.1.3). Catalysed by aldehyde dehydrogenase (NAD+): UCYN_10920.
- Acyl-[acyl-carrier protein] => Acyl phosphate. Acyl-[acyl-carrier protein] + Orthophosphate <=> Acyl phosphate + Acyl-carrier protein (R12240, EC 2.3.1.274). Catalysed by phosphate acyltransferase: UCYN_01130.

This pathway is Glycerolipid metabolism - Candidatus Atelocyanobacterium thalassa.
KEGG pathway cyu00561
Class: Metabolism > Lipid metabolism
